Pathway: Steroid degradation - Halorussus salilacus
KEGG pathway hayc00984
Organism: Halorussus salilacus (Prokaryotes > Archaea > Methanobacteriota > Halorussus)
Genes are placed on KEGG's reference pathway by orthology. The organism may not use every step.
Class: Metabolism > Xenobiotics biodegradation and metabolism

[Reactions]
- 3-[(3aS,4S,5R,7aS)-5-Hydroxy-7a-methyl-1-oxooctahydro-1H-inden-4-yl]-3-oxopropanoyl-CoA => Acetyl-CoA + (3aS,4S,5R,7aS)-5-Hydroxy-7a-methyl-1-oxooctahydro-1H-indene-4-carboxyl-CoA. 3-[(3aS,4S,5R,7aS)-5-Hydroxy-7a-methyl-1-oxooctahydro-1H-inden-4-yl]-3-oxopropanoyl-CoA + CoA <=> (3aS,4S,5R,7aS)-5-Hydroxy-7a-methyl-1-oxooctahydro-1H-indene-4-carboxyl-CoA + Acetyl-CoA (R13479, EC 2.3.1.16). Catalysed by acetyl-CoA acyltransferase: NGM10_10450.
- 9-Carboxy-6-methyl-3,7-dioxononanoyl-CoA => Acetyl-CoA + 7-Carboxy-4-methyl-5-oxoheptanoyl-CoA. 9-Carboxy-6-methyl-3,7-dioxononanoyl-CoA + CoA <=> 7-Carboxy-4-methyl-5-oxoheptanoyl-CoA + Acetyl-CoA (R13483, EC 2.3.1.16). Catalysed by acetyl-CoA acyltransferase: NGM10_10450.
- 3,24-Dioxocholest-4-en-26-oyl-CoA => Propanoyl-CoA + 3-Oxochol-4-en-24-oyl-CoA. 3,24-Dioxocholest-4-en-26-oyl-CoA + CoA <=> 3-Oxochol-4-en-24-oyl-CoA + Propanoyl-CoA (R13467, EC 2.3.1.16). Catalysed by acetyl-CoA acyltransferase: NGM10_10450.
- 3,22-Dioxochol-4-en-24-oyl-CoA => Acetyl-CoA + 3-Oxopregnene-20-carboxyl-CoA. 3,22-Dioxochol-4-en-24-oyl-CoA + CoA <=> 3-Oxopregnene-20-carboxyl-CoA + Acetyl-CoA (R13471, EC 2.3.1.16). Catalysed by acetyl-CoA acyltransferase: NGM10_10450.
